One subsystem of EMBL GEMs Micromonospora pattaloongensis DSM 45245, a genome-scale metabolic model of Micromonospora pattaloongensis DSM 45245: 8 reactions and 13 genes.
The model file names no subsystems; reactions are grouped by the subsystem or pathway that their identifiers have in BiGG, VMH, KEGG or MetaCyc, so a group may be only a fragment of its pathway.

reaction | equation | compartment | EC | gene rule | PMID
Oxoglutarate dehydrogenase (dihydrolipoamide S-succinyltransferase) | CoA + S Succinyldihydrolipoamide → Succinyl-CoA + Dihydrolipoamide | cytosol | 2.3.1.61 | WP_091552636.1 or WP_091557018.1 | -
Succinyl-CoA synthetase (ADP-forming) | ATP + CoA + Succinate ⇌ ADP + Phosphate + Succinyl-CoA | cytosol | 6.2.1.5 | WP_091555264.1 and WP_091555266.1 | -
Fumarase | Fumarate + H2O ⇌ L-Malate | cytosol | 4.2.1.2 | WP_091551197.1 or WP_091551200.1 | -
Malate dehydrogenase | L-Malate + NAD+ ⇌ H+ + NADH + Oxaloacetate | cytosol | 1.1.1.37 | WP_091555249.1 or WP_091559419.1 | -
Citrate synthase | Acetyl-CoA + H2O + Oxaloacetate → Citrate + CoA + H+ | cytosol | 2.3.3.3 | WP_091559901.1 or WP_091561595.1 | -
Aconitase | Citrate ⇌ Isocitrate | cytosol | 4.2.1.3 | WP_091557911.1 | -
Isocitrate dehydrogenase (NADP) | Isocitrate + NADP+ ⇌ 2-Oxoglutarate + CO2 + NADPH | cytosol | 1.1.1.42 | WP_091555246.1 | -
2 oxoglutarate decarboxylase | 2-Oxoglutarate + H+ → CO2 + Succinic semialdehyde | cytosol | 4.1.1.71 | WP_091550227.1 | -

Genes: WP_091557911.1, WP_091552636.1, WP_091557018.1, WP_091559901.1, WP_091561595.1, WP_091551197.1, WP_091551200.1, WP_091555246.1, WP_091555249.1, WP_091559419.1, WP_091550227.1, WP_091555264.1, WP_091555266.1

Subsystem: Citric Acid Cycle